Pyruvate fermentation to lactate in Micrococcus flavus

Class: Fermentation. Proteins placed by automatic annotation (unreviewed entries).

Sub-pathway: (S)-lactate from pyruvate
Step 1 of 1: L-lactate dehydrogenase (EC 1.1.1.27). Genes: ldh (BJ976_000066, A0A7W7L157)
  (S)-lactate + NAD(+) = pyruvate + NADH + H(+) [RHEA:23444]
